Carbon fixation pathways in prokaryotes in Burkholderia phytofirmans (strain DSM 17436 / PsJN)
Subsystem of Path2Models BMID000000140786, a genome-scale metabolic model of Burkholderia phytofirmans (strain DSM 17436 / PsJN). It holds 33 reactions and 125 genes.
The model assigns no subsystems; reactions are grouped by the KEGG pathway of their KEGG reaction, so a group may be only a fragment of its pathway. Arrows are two-way because the pipeline did not curate directions.

reaction | equation | compartment | EC | gene rule | PMID
Succinate:CoA ligase (ADP-forming) | ADP + phosphate + succinyl-CoA(5-) <=> CoA + succinate(2-) + ATP | intracellular | 6.2.1.4, 6.2.1.5 | Bphyt_3291 or Bphyt_3292 | -
Succinate:(acceptor) oxidoreductase | H(+) + succinate(2-) + FAD <=> H(+) + FADH2 + fumarate(2-) | intracellular | 1.3.5.1, 1.3.99.1 | Bphyt_6853 or Bphyt_6854 or Bphyt_6855 or Bphyt_6856 | -
(S)-malate hydro-lyase (fumarate-forming) | H2O + fumarate(2-) <=> (S)-malate | intracellular | 4.2.1.2 | Bphyt_1413 or Bphyt_2947 or MetaCyc_GJEX_2985_MONOMER | -
(S)-malate:NAD+ oxidoreductase | H(+) + NADH(2-) + oxaloacetate <=> NAD(+) + (S)-malate | intracellular | 1.1.1.299, 1.1.1.37, 1.1.1.38 | Bphyt_6858 or MetaCyc_GJEX_2451_MONOMER | -
succinyl-CoA:malate CoA-transferase | succinyl-CoA(5-) + (S)-malate <=> (S)-malyl-CoA + succinate(2-) | intracellular | 2.8.3.- | Bphyt_3291 or Bphyt_3292 | -
(S)-3-Hydroxybutanoyl-CoA:NAD+ oxidoreductase | H(+) + NADH(2-) + acetoacetyl-CoA(4-) <=> (S)-3-hydroxybutanoyl-CoA(4-) + NAD(+) | intracellular | 1.1.1.157, 1.1.1.211, 1.1.1.35 | Bphyt_0662 or Bphyt_1926 or Bphyt_2736 or Bphyt_1371 or Bphyt_4508 or Bphyt_6899 | -
(S)-3-Hydroxybutanoyl-CoA hydro-lyase | H2O + crotonoyl-CoA(4-) <=> (S)-3-hydroxybutanoyl-CoA(4-) | intracellular | 4.2.1.-, 4.2.1.116, 4.2.1.17, 4.2.1.55 | Bphyt_0484 or Bphyt_0785 or Bphyt_3485 or MetaCyc_GJEX_4751_MONOMER or MetaCyc_GJEX_5173_MONOMER or MetaCyc_GJEX_5244_MONOMER or MetaCyc_GJEX_5528_MONOMER or MetaCyc_GJEX_5718_MONOMER or MetaCyc_GJEX_5719_MONOMER or MetaCyc_GJEX_5843_MONOMER or MetaCyc_GJEX_7242_MONOMER or MetaCyc_GJEX_486_MONOMER or MetaCyc_GJEX_667_MONOMER or MetaCyc_GJEX_789_MONOMER or MetaCyc_GJEX_1377_MONOMER or MetaCyc_GJEX_1706_MONOMER or MetaCyc_GJEX_1758_MONOMER or MetaCyc_GJEX_2201_MONOMER or MetaCyc_GJEX_2398_MONOMER or MetaCyc_GJEX_3028_MONOMER or MetaCyc_GJEX_3537_MONOMER or MetaCyc_GJEX_3540_MONOMER | -
5-methyltetrahydrofolate:NAD+ oxidoreductase | H(+) + NADH(2-) + (6R)-5,10-methylenetetrahydrofolate <=> 5-methyltetrahydrofolate(2-) + NAD(+) | intracellular | 1.5.1.20 | Bphyt_3756 or MetaCyc_GJEX_3818_MONOMER | -
isocitrate hydro-lyase (cis-aconitate-forming) | H2O + cis-aconitate(3-) <=> isocitrate(3-) | intracellular | 4.2.1.3 | Bphyt_2047 or Bphyt_6080 or Bphyt_6863 | -
Isocitrate:NADP+ oxidoreductase (decarboxylating) | CO(2) + 2-oxoglutarate + NADPH <=> NADP(+) + isocitrate(3-) | intracellular | 1.1.1.42 | Bphyt_3169 or Bphyt_4080 | -
3-hydroxypropionate:NADP+ oxidoreductase | H(+) + 3-oxopropanoate + NADPH <=> NADP(+) + 3-hydroxypropanoate | intracellular | 1.1.1.-, 1.1.1.298 | Bphyt_0764 or Bphyt_4806 or MetaCyc_GJEX_768_MONOMER | -
3-hydroxypropionate:CoA ligase (AMP-forming) | diphosphate(3-) + 3-hydroxypropanoyl-CoA(4-) + AMP <=> CoA + ATP + 3-hydroxypropanoate | intracellular | 6.2.1.36 | MetaCyc_GJEX_2825_MONOMER | -
3-oxopropanoate:NADP+ oxidoreductase (CoA-malonylating) | H(+) + malonyl-CoA(5-) + NADPH <=> CoA + 3-oxopropanoate + NADP(+) | intracellular | 1.2.1.-, 1.2.1.18, 1.2.1.75 | Bphyt_3917 or Bphyt_5648 or Bphyt_5814 | -
5,10-methylenetetrahydrofolate:NADP+ oxidoreductase | (6R)-5,10-methylenetetrahydrofolate + NADP(+) <=> (6R)-5,10-methenyltetrahydrofolate + NADPH | intracellular | 1.5.1.5 | Bphyt_2595 or MetaCyc_GJEX_2621_MONOMER | -
5,10-Methenyltetrahydrofolate 5-hydrolase (decyclizing) | H2O + (6R)-5,10-methenyltetrahydrofolate <=> H(+) + 10-formyltetrahydrofolate(2-) | intracellular | 3.5.4.9, 6.3.4.3 | Bphyt_2595 or MetaCyc_GJEX_2621_MONOMER | -
Formate:tetrahydrofolate ligase (ADP-forming) | ATP + formate + (6S)-5,6,7,8-tetrahydrofolate <=> 10-formyltetrahydrofolate(2-) + ADP + phosphate | intracellular | 3.5.4.9, 6.3.4.3 | Bphyt_1245 or Bphyt_3157 or Bphyt_3341 or MetaCyc_GJEX_2621_MONOMER | -
formate:NADP+ oxidoreductase | formate + NADP(+) <=> CO(2) + NADPH | intracellular | 1.2.1.2, 1.2.1.43 | Bphyt_3021 or Bphyt_3022 or Bphyt_3023 or Bphyt_3024 or Bphyt_6558 or Bphyt_6559 or Bphyt_6560 or Bphyt_6561 or MetaCyc_GJEX_6627_MONOMER or MetaCyc_GJEX_6628_MONOMER or MetaCyc_GJEX_6629_MONOMER or MetaCyc_GJEX_3061_MONOMER | -
phosphate:oxaloacetate carboxy-lyase (adding phosphate;phosphoenolpyruvate-forming) | H(+) + oxaloacetate + phosphate <=> CO(2) + H2O + phosphoenolpyruvate | intracellular | 4.1.1.31 | Bphyt_1068 or Bphyt_0304 | -
carbon-monoxide,water:ferredoxin oxidoreductase | CO(2) + reduced ferredoxin <=> oxidized ferredoxin + H2O + carbon monoxide(1+) | intracellular | 1.2.7.4 | Bphyt_0368 or Bphyt_0370 | -
pyruvate:ferredoxin 2-oxidoreductase (CoA-acetylating) | H(+) + CO(2) + reduced ferredoxin + acetyl-CoA(4-) <=> CoA + oxidized ferredoxin + pyruvate | intracellular | 1.2.7.-, 1.2.7.1 | Bphyt_1642 or Bphyt_2589 or Bphyt_2590 or Bphyt_2591 or Bphyt_3972 or Bphyt_5918 or Bphyt_5919 or Bphyt_5920 | -
2-oxoglutarate:ferredoxin oxidoreductase (decarboxylating) | 2 H(+) + CO(2) + 2 reduced ferredoxin + succinyl-CoA(5-) <=> CoA + 2 oxidized ferredoxin + 2-oxoglutarate | intracellular | 1.2.7.3 | Bphyt_1640 or Bphyt_1641 or Bphyt_1642 or Bphyt_2120 or Bphyt_2589 | -
ATP:pyruvate,water phosphotransferase | H2O + pyruvate + ATP <=> 2 H(+) + AMP + phosphoenolpyruvate + phosphate | intracellular | 2.7.9.2 | Bphyt_2438 or Bphyt_3276 or MetaCyc_GJEX_2458_MONOMER | -
Pyruvate:carbon-dioxide ligase (ADP-forming) | pyruvate + ATP + bicarbonate <=> H(+) + oxaloacetate + ADP + phosphate | intracellular | 6.4.1.1 | MetaCyc_GJEX_3473_MONOMER | -
acetyl-CoA:oxaloacetate C-acetyltransferase [(pro-S)-carboxymethyl-forming, ADP-phosphorylating] | CoA + citrate + ATP <=> acetyl-CoA(4-) + oxaloacetate + ADP + phosphate | intracellular | 2.3.3.8, 4.1.3.6 | Bphyt_3184 or Bphyt_4013 or Bphyt_4213 or Bphyt_5525 or Bphyt_6851 or Bphyt_0618 or Bphyt_6600 or Bphyt_6859 | -
Acetate:CoA ligase (AMP-forming) | diphosphate(3-) + AMP + acetyl-CoA(4-) <=> CoA + acetate + ATP | intracellular | 6.2.1.1 | Bphyt_1416 or Bphyt_2727 or Bphyt_5594 or Bphyt_5649 or Bphyt_6450 or MetaCyc_GJEX_5667_MONOMER or MetaCyc_GJEX_1428_MONOMER | -
ATP:acetate phosphotransferase | acetyl phosphate(2-) + ADP <=> acetate + ATP | intracellular | 2.7.2.1, 2.7.2.15 | Bphyt_5272 or MetaCyc_GJEX_5345_MONOMER | -
Acetyl-CoA:acetyl-CoA C-acetyltransferase | CoA + acetoacetyl-CoA(4-) <=> 2 acetyl-CoA(4-) | intracellular | 2.3.1.16, 2.3.1.9 | Bphyt_0461 or Bphyt_1673 or Bphyt_1844 or Bphyt_1850 or Bphyt_1927 or Bphyt_4419 or Bphyt_5925 | -
acetyl-CoA:phosphate acetyltransferase | CoA + acetyl phosphate(2-) <=> acetyl-CoA(4-) + phosphate | intracellular | 2.3.1.8 | Bphyt_4368 or Bphyt_5578 or MetaCyc_GJEX_4431_MONOMER | -
Acetyl-CoA:carbon-dioxide ligase (ADP-forming) | H(+) + malonyl-CoA(5-) + ADP + phosphate <=> acetyl-CoA(4-) + ATP + bicarbonate | intracellular | 6.4.1.2 | Bphyt_2508 or Bphyt_3426 or Bphyt_3427 or Bphyt_6839 | -
citrate hydro-lyase (cis-aconitate-forming) | H2O + cis-aconitate(3-) <=> citrate | intracellular | 4.2.1.3, 4.2.1.4 | Bphyt_2047 or Bphyt_6080 or Bphyt_6863 or MetaCyc_GJEX_6940_MONOMER or MetaCyc_GJEX_2067_MONOMER or MetaCyc_GJEX_6152_MONOMER | -
(R)-Methylmalonyl-CoA CoA-carbonylmutase | succinyl-CoA(5-) <=> (R)-methylmalonyl-CoA(5-) | intracellular | 5.4.99.2 | Bphyt_0431 | -
3-Hydroxypropionyl-CoA hydro-lyase | H2O + acryloyl-CoA(4-) <=> 3-hydroxypropanoyl-CoA(4-) | intracellular | 4.2.1.116, 4.2.1.17 | Bphyt_0484 or Bphyt_0785 or Bphyt_3485 or MetaCyc_GJEX_2825_MONOMER | -
(3S)-citramalyl-CoA hydro-lyase (mesaconyl-C4-CoA-forming) | (3S)-citramalyl-CoA(5-) <=> mesaconyl-C4-CoA + H2O | intracellular | - | Bphyt_6604 | -